NAD(+) biosynthesis in Torulaspora globosa

Class: Cofactor biosynthesis. Proteins placed by automatic annotation (unreviewed entries).

Sub-pathway: NAD(+) from nicotinamide D-ribonucleotide
Step 1 of 1: nicotinamide-nucleotide adenylyltransferase (EC 2.7.7.1). Genes: HG536_0B00440 (A0A7G3ZCE7), HG537_0B00450 (A0A7H9HN56)
  beta-nicotinamide D-ribonucleotide + ATP + H(+) = diphosphate + NAD(+) [RHEA:21360]

Sub-pathway: nicotinate D-ribonucleotide from nicotinate
Step 1 of 1: nicotinate phosphoribosyltransferase (EC 6.3.4.21). Genes: HG536_0A07260 (A0A7G3ZBM5), HG537_0F02450 (A0A7H9HUS1)
  5-phospho-alpha-D-ribose 1-diphosphate + nicotinate + ATP + H2O = nicotinate beta-D-ribonucleotide + ADP + phosphate + diphosphate [RHEA:36163]

Sub-pathway: quinolinate from L-kynurenine
Step 1 of 3: kynurenine 3-monooxygenase (EC 1.14.13.9). Genes: BNA4 (HG536_0B04320, A0A7G3ZDI2), BNA4 (HG537_0B04290, A0A7H9HPB0)
  L-kynurenine + NADPH + O2 + H(+) = 3-hydroxy-L-kynurenine + NADP(+) + H2O [RHEA:20545]
Step 2 of 3: kynureninase (EC 3.7.1.3). Genes: BNA5 (HG536_0C00380, A0A7G3ZED5)
  L-kynurenine + H2O = anthranilate + L-alanine + H(+) [RHEA:16813]
  3-hydroxy-L-kynurenine + H2O = 3-hydroxyanthranilate + L-alanine + H(+) [RHEA:25143]
Step 2 of 3: kynureninase (EC 3.7.1.3). Genes: BNA5 (HG537_0H00400, A0A7H9HYS0)
  3-hydroxy-L-kynurenine + H2O = 3-hydroxyanthranilate + L-alanine + H(+) [RHEA:25143]
  L-kynurenine + H2O = anthranilate + L-alanine + H(+) [RHEA:16813]
Step 3 of 3: 3-hydroxyanthranilate 3,4-dioxygenase (EC 1.13.11.6). Genes: BNA1 (HG536_0E05110, A0A7G3ZJB4), BNA1 (HG537_0E05160, A0A7H9HUY5)
  3-hydroxyanthranilate + O2 = (2Z,4Z)-2-amino-3-carboxymuconate 6-semialdehyde [RHEA:17953]

Sub-pathway: nicotinate D-ribonucleotide from quinolinate
Step 1 of 1: nicotinate-nucleotide diphosphorylase (carboxylating) (EC 2.4.2.19). Genes: HG536_0D05930 (A0A7G3ZHT5), HG537_0D00370 (A0A7H9HTK1)
  nicotinate beta-D-ribonucleotide + CO2 + diphosphate = quinolinate + 5-phospho-alpha-D-ribose 1-diphosphate + 2 H(+) [RHEA:12733]

Sub-pathway: deamido-NAD(+) from nicotinate D-ribonucleotide
Step 1 of 1: nicotinate-nucleotide adenylyltransferase (EC 2.7.7.18); nicotinamide-nucleotide adenylyltransferase (EC 2.7.7.1). Genes: HG536_0C03890 (A0A7G3ZFD4), HG537_0D04780 (A0A7H9HRV9)
  nicotinate beta-D-ribonucleotide + ATP + H(+) = deamido-NAD(+) + diphosphate [RHEA:22860]
  beta-nicotinamide D-ribonucleotide + ATP + H(+) = diphosphate + NAD(+) [RHEA:21360]

Sub-pathway: NAD(+) from deamido-NAD(+) (L-Gln route)
Step 1 of 1: NAD(+) synthase (glutamine-hydrolyzing) (EC 6.3.5.1). Genes: HG536_0E02830 (A0A7G3ZIN6), HG537_0E02840 (A0A7H9HUI5)
  deamido-NAD(+) + L-glutamine + ATP + H2O = L-glutamate + AMP + diphosphate + NAD(+) + H(+) [RHEA:24384]
